# Starch and sucrose metabolism - Acidilutibacter cellobiosedens
KEGG pathway spoa00500
Organism: Acidilutibacter cellobiosedens (Prokaryotes > Bacteria > other Bacillota > Acidilutibacter)
Derived from the reference map by orthology, which does not show that the pathway is active here.
Class: Metabolism > Carbohydrate metabolism

## Reactions
* D-Glucose 1-phosphate => UDP-glucose. UTP + D-Glucose 1-phosphate <=> Diphosphate + UDP-glucose (R00289, EC 2.7.7.9). Catalysed by UTP--glucose-1-phosphate uridylyltransferase: galU (EQM13_10670).
* D-Glucose 1-phosphate <=> D-Glucose 6-phosphate (R08639, EC 5.4.2.2). Catalysed by phosphoglucomutase: EQM13_12880.
* D-Glucose 6-phosphate <=> D-Fructose 6-phosphate (R00771, EC 5.3.1.9). Catalysed by glucose-6-phosphate isomerase: EQM13_15000.
* alpha,alpha-Trehalose => alpha,alpha'-Trehalose 6-phosphate. alpha,alpha-Trehalose + Protein N(pi)-phospho-L-histidine <=> alpha,alpha'-Trehalose 6-phosphate + Protein histidine (R02780, EC 2.7.1.201). Catalysed by sugar PTS system EIIA component: EQM13_06470, EQM13_15830.
* Cellobiose => 6-Phospho-beta-D-glucosyl-(1,4)-D-glucose. Protein N(pi)-phospho-L-histidine + Cellobiose <=> Protein histidine + 6-Phospho-beta-D-glucosyl-(1,4)-D-glucose (R11172, EC 2.7.1.205). Catalysed by cellobiose PTS system EIIA component: EQM13_03655, EQM13_07440, EQM13_03480, EQM13_02230; cellobiose PTS system EIIB component: EQM13_03645, EQM13_03485, EQM13_07420, EQM13_02220; cellobiose PTS system EIIC component: celB (EQM13_03640), EQM13_07425, EQM13_03490, EQM13_02225.
* 6-Phospho-beta-D-glucosyl-(1,4)-D-glucose => D-Glucose 6-phosphate + D-Glucose. 6-Phospho-beta-D-glucosyl-(1,4)-D-glucose + H2O <=> D-Glucose + D-Glucose 6-phosphate (R00839, EC 3.2.1.86). Catalysed by 6-phospho-beta-glucosidase: EQM13_03630, EQM13_02235.
* Maltose => Maltose 6'-phosphate. Protein N(pi)-phospho-L-histidine + Maltose <=> Protein histidine + Maltose 6'-phosphate (R04111, EC 2.7.1.208). Catalysed by sugar PTS system EIIA component: EQM13_06470, EQM13_15830.
